3-deoxy-D-manno-octulosonate biosynthesis in Pseudomonas brassicae

Class: Carbohydrate biosynthesis. Proteins placed by automatic annotation (unreviewed entries).

Sub-pathway: 3-deoxy-D-manno-octulosonate from D-ribulose 5-phosphate
Step 2 of 3: 3-deoxy-8-phosphooctulonate synthase (EC 2.5.1.55). Genes: kdsA (G3436_21065, A0A6B3NR91)
  D-arabinose 5-phosphate + phosphoenolpyruvate + H2O = 3-deoxy-alpha-D-manno-2-octulosonate-8-phosphate + phosphate [RHEA:14053]
